# Glyoxylate and dicarboxylate metabolism - Mannheimia varigena USDA-ARS-USMARC-1312
KEGG pathway mvg00630
Organism: Mannheimia varigena USDA-ARS-USMARC-1312 (Prokaryotes > Bacteria > other Gammaproteobacteria > Mannheimia)
Derived from the reference map by orthology, which does not show that the pathway is active here.
Class: Metabolism > Carbohydrate metabolism

Glyoxylate cycle (module M00012, partly present):
1) Acetyl-CoA + Oxaloacetate <=> Citrate. Citrate + CoA <=> Acetyl-CoA + H2O + Oxaloacetate (R00351, EC 2.3.3.1). Catalysed by citrate synthase: X874_9880.
2) Citrate <=> cis-Aconitate. Citrate <=> cis-Aconitate + H2O (R01325, EC 4.2.1.3). Catalysed by aconitate hydratase 2 / 2-methylisocitrate dehydratase: X874_9860.
3) cis-Aconitate <=> Isocitrate. Isocitrate <=> cis-Aconitate + H2O (R01900, EC 4.2.1.3). Catalysed by aconitate hydratase 2 / 2-methylisocitrate dehydratase: X874_9860.
4) Isocitrate => Glyoxylate. Reaction R00479. No gene is listed for this step.
5) Acetyl-CoA + Glyoxylate => (S)-Malate. Reaction R00472 or R00473 then R10612. No gene is listed for this step.
6) (S)-Malate <=> Oxaloacetate. (S)-Malate + NAD+ <=> Oxaloacetate + NADH + H+ (R00342, EC 1.1.1.37). Catalysed by malate dehydrogenase: X874_15520.

Further reactions:
Acetyl-CoA => Acetoacetyl-CoA. 2 Acetyl-CoA <=> CoA + Acetoacetyl-CoA (R00238, EC 2.3.1.9). Catalysed by acetyl-CoA C-acetyltransferase: X874_7080.
2-Phosphoglycolate => Glycolate. 2-Phosphoglycolate + H2O <=> Glycolate + Orthophosphate (R01334, EC 3.1.3.18). Catalysed by phosphoglycolate phosphatase: X874_17950.
Hydrogen peroxide => Oxygen. 2 Hydrogen peroxide <=> Oxygen + 2 H2O (R00009, EC 1.11.1.6). Catalysed by catalase: X874_17640.
Glycine => L-Serine. 5,10-Methylenetetrahydrofolate + Glycine + H2O <=> Tetrahydrofolate + L-Serine (R00945, EC 2.1.2.1). Catalysed by glycine hydroxymethyltransferase: X874_5470.
Hydroxypyruvate => D-Glycerate. D-Glycerate + NAD+ <=> Hydroxypyruvate + NADH + H+ (R01388, EC 1.1.1.29). Catalysed by glycerate dehydrogenase: X874_15330.
Glycine => Ammonia. Glycine + Tetrahydrofolate + NAD+ <=> 5,10-Methylenetetrahydrofolate + Ammonia + CO2 + NADH + H+ (R01221, EC 1.4.1.27). Catalysed by dihydrolipoyl dehydrogenase: X874_8710.
Formate <=> CO2. Formate + NAD+ <=> H+ + CO2 + NADH (R00519, EC 1.17.1.9). Catalysed by formate dehydrogenase major subunit: X874_6430, X874_6440; formate dehydrogenase iron-sulfur subunit: X874_6420; formate dehydrogenase subunit gamma: X874_6410.
Glycolaldehyde <=> Glycolate. Glycolaldehyde + NAD+ + H2O <=> Glycolate + NADH + H+ (R01333, EC 1.2.1.21). Catalysed by lactaldehyde dehydrogenase / glycolaldehyde dehydrogenase: X874_19550.
Glycolate <=> Glyoxylate. Glycolate + NAD+ <=> Glyoxylate + NADH + H+ (R00717, EC 1.1.1.29). Catalysed by glycerate dehydrogenase: X874_15330.
L-Glutamate => L-Glutamine. ATP + L-Glutamate + Ammonia <=> ADP + Orthophosphate + L-Glutamine (R00253, EC 6.3.1.2). Catalysed by glutamine synthetase: X874_18170.
D-Glycerate => 2-Phospho-D-glycerate. D-Glycerate + ATP <=> 2-Phospho-D-glycerate + ADP (R08572, EC 2.7.1.165). Catalysed by glycerate 2-kinase: X874_19060.
4-Hydroxy-2-oxoglutarate <=> Pyruvate + Glyoxylate (R00470, EC 4.1.3.42). Catalysed by 2-dehydro-3-deoxyphosphogluconate aldolase / (4S)-4-hydroxy-2-oxoglutarate aldolase: X874_320.
N-Formylderivatives => Formate. 10-Formyltetrahydrofolate + H2O <=> Formate + Tetrahydrofolate (R00944, EC 3.5.1.10). Catalysed by formyltetrahydrofolate deformylase: X874_11430.
Ethylene glycol <=> Glycolaldehyde. Ethylene glycol + NAD+ <=> Glycolaldehyde + NADH + H+ (R01781, EC 1.1.1.77). Catalysed by lactaldehyde reductase: X874_19530.
